Organism: Lolium perenne
Source: MapMan bin assignment (PLAZA 5.0)

Genes assigned to this bin (1):
- V3.Lp_chr4_0G3770

MapMan bin: External stimuli response > temperature > heat response > monogalactosyldiacylglycerol lipase (HIL1)
Identifier: 26.4.2.2
Parent bin: External stimuli response > temperature > heat response
